One subsystem of EMBL GEMs Luteimonas abyssi XH031, a genome-scale metabolic model of Luteimonas abyssi XH031: 10 reactions and 1 gene.
The model file names no subsystems; reactions are grouped by the subsystem or pathway that their identifiers have in BiGG, VMH, KEGG or MetaCyc, so a group may be only a fragment of its pathway.

1. 3 Hydroxyacyl ACPCoA Transacylase
   (R)-3-Hydroxydecanoyl-[acyl-carrier protein] + CoA <-> Acyl carrier protein + (R)-Hydroxydecanoyl-CoA  (cytosol)

2. 3 Hydroxyacyl ACPCoA Transacylase
   (R)-3-Hydroxydodecanoyl-[acyl-carrier protein] + CoA <-> Acyl carrier protein + (R)-3-Hydroxydodecanoyl-CoA  (cytosol)

3. 3 Hydroxyacyl ACPCoA Transacylase
   (R)-3-Hydroxytetradecanoyl-[acyl-carrier protein] + CoA <-> Acyl carrier protein + (R)-3-hydroxytetradecanoyl-coa  (cytosol)

4. 3 Hydroxyacyl ACPCoA Transacylase
   (R)-3-Hydroxyhexanoyl-[acyl-carrier protein] + CoA <-> Acyl carrier protein + (R)-Hydroxyhexanoyl-CoA  (cytosol)

5. 3 Hydroxyacyl ACPCoA Transacylase
   (R)-3-Hydroxyoctanoyl-[acyl-carrier protein] + CoA <-> Acyl carrier protein + (R)-Hydroxyoctanoyl-CoA  (cytosol)

6. 3R  3 Hydroxyacyl CoANADP oxidoreductase, EC 1.1.1.36
   3-Oxooctanoyl-CoA + H+ + NADPH <-> NADP+ + (R)-Hydroxyoctanoyl-CoA  (cytosol)
   Genes: WP_058835185.1

7. 3R  3 Hydroxyacyl CoANADP oxidoreductase, EC 1.1.1.36
   3-Oxohexanoyl-CoA + H+ + NADPH <-> NADP+ + (R)-Hydroxyhexanoyl-CoA  (cytosol)
   Genes: WP_058835185.1

8. 3R  3 Hydroxyacyl CoANADP oxidoreductase, EC 1.1.1.36
   3-Oxotetradecanoyl-CoA + H+ + NADPH <-> NADP+ + (R)-3-hydroxytetradecanoyl-coa  (cytosol)
   Genes: WP_058835185.1

9. R  Hydroxyacyl CoANADP oxidoreductase
   3-Oxododecanoyl-CoA + H+ + NADPH <-> NADP+ + (R)-3-Hydroxydodecanoyl-CoA  (cytosol)
   Genes: WP_058835185.1

10. 3R  3 Hydroxyacyl CoANADP oxidoreductase, EC 1.1.1.36
   3-Oxodecanoyl-CoA + H+ + NADPH <-> NADP+ + (R)-Hydroxydecanoyl-CoA  (cytosol)
   Genes: WP_058835185.1

Subsystem: PHAs Metabolism